Clusters of the STRING functional association network
Organism: Lupinus angustifolius

Sigma-70 region 3, and Peptide chain release factor 2: TanjilG_10915, TanjilG_26953, TanjilG_18352, TanjilG_02114, TanjilG_12289, TanjilG_23351
Mixed, incl. Carboxylesterase family, and Magnesium-dependent phosphatase-1, eukaryotic-type: TanjilG_16208, TanjilG_15840, TanjilG_16272, TanjilG_15861, TanjilG_15749, TanjilG_08928, TanjilG_20792, TanjilG_10238, TanjilG_02355, TanjilG_18929
Carboxylesterase family, and Magnesium-dependent phosphatase-1, eukaryotic-type: TanjilG_15840, TanjilG_15749, TanjilG_08928, TanjilG_20792, TanjilG_10238
Mixed, incl. Glycoside hydrolase, family 79, and Allinase: TanjilG_24145, TanjilG_07023, TanjilG_26225, TanjilG_27565, TanjilG_00658, TanjilG_03169
Mixed, incl. HIT-like superfamily, and Proton-coupled neutral amino acid transporters: TanjilG_23288, TanjilG_23717, TanjilG_25841, TanjilG_16523, TanjilG_23995, TanjilG_03582, TanjilG_12791, TanjilG_21782, TanjilG_10168, TanjilG_06576, TanjilG_25786, TanjilG_10721, TanjilG_25686, TanjilG_04572, TanjilG_00066, TanjilG_27295, TanjilG_00280, TanjilG_00868, TanjilG_20797, TanjilG_05701, TanjilG_05449, TanjilG_25627, TanjilG_01473, TanjilG_05229, TanjilG_28114, TanjilG_27783, TanjilG_21253, TanjilG_21252, TanjilG_21254, TanjilG_28999
Mixed, incl. HIT-like domain, and Translation machinery associated TMA7: TanjilG_23288, TanjilG_23717, TanjilG_25841, TanjilG_23995, TanjilG_03582, TanjilG_12791, TanjilG_21782, TanjilG_25786, TanjilG_25686, TanjilG_04572, TanjilG_00066, TanjilG_27295, TanjilG_05701, TanjilG_05449, TanjilG_01473, TanjilG_05229, TanjilG_28114, TanjilG_27783, TanjilG_21253, TanjilG_21252, TanjilG_21254, TanjilG_28999
HIT-like domain, and RNA Polymerase I Transcription Initiation: TanjilG_23288, TanjilG_23717, TanjilG_25841, TanjilG_12791, TanjilG_21782, TanjilG_04572, TanjilG_00066, TanjilG_05449, TanjilG_01473, TanjilG_05229, TanjilG_28114, TanjilG_27783, TanjilG_21253, TanjilG_21254, TanjilG_28999
Histidine triad (HIT) protein, and RNA Polymerase I Transcription Initiation: TanjilG_23288, TanjilG_23717, TanjilG_25841, TanjilG_21782, TanjilG_00066, TanjilG_05449, TanjilG_05229, TanjilG_28114, TanjilG_27783, TanjilG_28999
Translation machinery associated TMA7, and Transcriptional Coactivator p15 (PC4): TanjilG_23995, TanjilG_03582, TanjilG_25786, TanjilG_25686, TanjilG_27295, TanjilG_05701
Proton-coupled neutral amino acid transporters, and Costars family: TanjilG_16523, TanjilG_10168, TanjilG_06576, TanjilG_10721, TanjilG_00280, TanjilG_25627
Mixed, incl. Glucose-6-phosphate 1-epimerase, and tRNA 3-trailer cleavage: TanjilG_04406, TanjilG_07754, TanjilG_16593, TanjilG_10863, TanjilG_06830, TanjilG_06855, TanjilG_14203, TanjilG_14523, TanjilG_25096, TanjilG_29321, TanjilG_14760, TanjilG_29950, TanjilG_06648, TanjilG_16334, TanjilG_12226, TanjilG_02493, TanjilG_20280, TanjilG_19741, TanjilG_00924, TanjilG_05274, TanjilG_16769, TanjilG_17495, TanjilG_29528, TanjilG_00689, TanjilG_22816, TanjilG_26802, TanjilG_15407, TanjilG_07977, TanjilG_07976, TanjilG_07975, TanjilG_04438, TanjilG_32834, TanjilG_22534, TanjilG_13268, TanjilG_31498, TanjilG_09431
Mixed, incl. Glucose-6-phosphate 1-epimerase, and tRNA 3-trailer cleavage: TanjilG_04406, TanjilG_07754, TanjilG_16593, TanjilG_10863, TanjilG_06830, TanjilG_14203, TanjilG_14523, TanjilG_25096, TanjilG_29321, TanjilG_14760, TanjilG_16334, TanjilG_02493, TanjilG_20280, TanjilG_19741, TanjilG_00924, TanjilG_05274, TanjilG_16769, TanjilG_17495, TanjilG_29528, TanjilG_00689, TanjilG_22816, TanjilG_26802, TanjilG_04438, TanjilG_32834, TanjilG_22534, TanjilG_13268, TanjilG_09431
Mixed, incl. Glucose-6-phosphate 1-epimerase, and tRNA 3-trailer cleavage: TanjilG_04406, TanjilG_07754, TanjilG_16593, TanjilG_10863, TanjilG_06830, TanjilG_25096, TanjilG_29321, TanjilG_14760, TanjilG_16334, TanjilG_02493, TanjilG_20280, TanjilG_19741, TanjilG_00924, TanjilG_17495, TanjilG_29528, TanjilG_00689, TanjilG_22816, TanjilG_26802, TanjilG_32834, TanjilG_13268, TanjilG_09431
Glucose-6-phosphate 1-epimerase, and tRNA 3-trailer cleavage: TanjilG_04406, TanjilG_07754, TanjilG_16593, TanjilG_10863, TanjilG_29321, TanjilG_16334, TanjilG_02493, TanjilG_19741, TanjilG_00924, TanjilG_17495, TanjilG_29528, TanjilG_00689, TanjilG_22816, TanjilG_32834, TanjilG_13268, TanjilG_09431
tRNA 3-trailer cleavage, and DNA catabolic process, endonucleolytic: TanjilG_04406, TanjilG_07754, TanjilG_29321, TanjilG_16334, TanjilG_19741, TanjilG_00924, TanjilG_17495, TanjilG_29528, TanjilG_00689, TanjilG_32834
tRNA 3-trailer cleavage: TanjilG_04406, TanjilG_29321, TanjilG_16334, TanjilG_29528, TanjilG_00689
tRNA splicing, via endonucleolytic cleavage and ligation, and Metabolite repair: TanjilG_06830, TanjilG_25096, TanjilG_14760, TanjilG_20280, TanjilG_26802
Thg1 C-terminal domain, and C-JID domain: TanjilG_14203, TanjilG_14523, TanjilG_05274, TanjilG_16769, TanjilG_04438
Caspase-like domain superfamily: TanjilG_06648, TanjilG_12226, TanjilG_07977, TanjilG_07976, TanjilG_07975
Mixed, incl. Peptidase C1A, and Mitochondrial ATP transmembrane transport: TanjilG_19367, TanjilG_11065, TanjilG_11075, TanjilG_07690, TanjilG_25925, TanjilG_28133, TanjilG_31874, TanjilG_18778, TanjilG_29378, TanjilG_21154, TanjilG_22226, TanjilG_00324, TanjilG_00392, TanjilG_28391, TanjilG_18648, TanjilG_23081, TanjilG_01175, TanjilG_16406, TanjilG_21952, TanjilG_21968, TanjilG_17617, TanjilG_17525, TanjilG_17050, TanjilG_08217, TanjilG_19464, TanjilG_32850, TanjilG_18598, TanjilG_01176, TanjilG_24500, TanjilG_09041, TanjilG_00296, TanjilG_32310, TanjilG_10474, TanjilG_32640, TanjilG_02577, TanjilG_23401, TanjilG_05249, TanjilG_20077, TanjilG_20078, TanjilG_03034, TanjilG_05925, TanjilG_05858, TanjilG_06503, TanjilG_22729, TanjilG_24821, TanjilG_24752, TanjilG_28638, TanjilG_18847, TanjilG_13280, TanjilG_20358, TanjilG_20359, TanjilG_18515, TanjilG_18479
Mixed, incl. Peptidase C1A, and Mitochondrial ATP transmembrane transport: TanjilG_19367, TanjilG_11065, TanjilG_11075, TanjilG_07690, TanjilG_25925, TanjilG_28133, TanjilG_31874, TanjilG_18778, TanjilG_29378, TanjilG_21154, TanjilG_22226, TanjilG_00324, TanjilG_00392, TanjilG_28391, TanjilG_18648, TanjilG_23081, TanjilG_01175, TanjilG_16406, TanjilG_21952, TanjilG_21968, TanjilG_17525, TanjilG_17050, TanjilG_08217, TanjilG_19464, TanjilG_32850, TanjilG_18598, TanjilG_01176, TanjilG_24500, TanjilG_32310, TanjilG_10474, TanjilG_32640, TanjilG_02577, TanjilG_23401, TanjilG_20077, TanjilG_20078, TanjilG_03034, TanjilG_05925, TanjilG_06503, TanjilG_22729, TanjilG_24821, TanjilG_24752, TanjilG_28638, TanjilG_18847, TanjilG_13280, TanjilG_20358, TanjilG_20359, TanjilG_18515, TanjilG_18479
Mixed, incl. Peptidase C1A, and Mitochondrial ATP transmembrane transport: TanjilG_19367, TanjilG_11065, TanjilG_11075, TanjilG_07690, TanjilG_25925, TanjilG_28133, TanjilG_31874, TanjilG_18778, TanjilG_29378, TanjilG_21154, TanjilG_22226, TanjilG_00324, TanjilG_18648, TanjilG_23081, TanjilG_01175, TanjilG_16406, TanjilG_21968, TanjilG_17525, TanjilG_17050, TanjilG_08217, TanjilG_19464, TanjilG_18598, TanjilG_01176, TanjilG_24500, TanjilG_32310, TanjilG_10474, TanjilG_32640, TanjilG_23401, TanjilG_20077, TanjilG_20078, TanjilG_03034, TanjilG_05925, TanjilG_06503, TanjilG_22729, TanjilG_24821, TanjilG_24752, TanjilG_28638, TanjilG_18847, TanjilG_13280, TanjilG_20358, TanjilG_20359, TanjilG_18515, TanjilG_18479
Mixed, incl. Peptidase C1A, and Mitochondrial ATP transmembrane transport: TanjilG_11065, TanjilG_11075, TanjilG_07690, TanjilG_25925, TanjilG_28133, TanjilG_31874, TanjilG_18778, TanjilG_29378, TanjilG_21154, TanjilG_22226, TanjilG_00324, TanjilG_23081, TanjilG_01175, TanjilG_16406, TanjilG_21968, TanjilG_17050, TanjilG_08217, TanjilG_19464, TanjilG_18598, TanjilG_01176, TanjilG_24500, TanjilG_32310, TanjilG_10474, TanjilG_32640, TanjilG_23401, TanjilG_20077, TanjilG_20078, TanjilG_03034, TanjilG_05925, TanjilG_06503, TanjilG_22729, TanjilG_24821, TanjilG_24752, TanjilG_28638, TanjilG_18847, TanjilG_20358, TanjilG_20359, TanjilG_18515
Peptidase C1A, and Casein Kinase 2, subunit alpha: TanjilG_11065, TanjilG_11075, TanjilG_07690, TanjilG_25925, TanjilG_28133, TanjilG_31874, TanjilG_29378, TanjilG_21154, TanjilG_22226, TanjilG_00324, TanjilG_01175, TanjilG_17050, TanjilG_08217, TanjilG_01176, TanjilG_24500, TanjilG_10474, TanjilG_32640, TanjilG_20077, TanjilG_20078, TanjilG_03034, TanjilG_06503, TanjilG_22729, TanjilG_24821, TanjilG_28638, TanjilG_18847, TanjilG_20358, TanjilG_20359
Peptidase C1A, and Casein Kinase 2, subunit alpha: TanjilG_11065, TanjilG_11075, TanjilG_07690, TanjilG_25925, TanjilG_28133, TanjilG_31874, TanjilG_21154, TanjilG_22226, TanjilG_00324, TanjilG_01175, TanjilG_17050, TanjilG_08217, TanjilG_01176, TanjilG_24500, TanjilG_10474, TanjilG_32640, TanjilG_06503, TanjilG_22729, TanjilG_24821, TanjilG_18847, TanjilG_20358, TanjilG_20359
Peptidase C1A, and Casein Kinase 2, subunit alpha: TanjilG_11075, TanjilG_25925, TanjilG_28133, TanjilG_31874, TanjilG_21154, TanjilG_00324, TanjilG_01175, TanjilG_17050, TanjilG_08217, TanjilG_01176, TanjilG_10474, TanjilG_32640, TanjilG_06503, TanjilG_24821, TanjilG_18847, TanjilG_20359
Mixed, incl. Granulin, and YggU-like superfamily: TanjilG_11075, TanjilG_31874, TanjilG_00324, TanjilG_01175, TanjilG_17050, TanjilG_08217, TanjilG_10474, TanjilG_32640, TanjilG_24821, TanjilG_18847, TanjilG_20359
Mixed, incl. YggU-like superfamily, and Granulin: TanjilG_31874, TanjilG_00324, TanjilG_01175, TanjilG_32640, TanjilG_24821, TanjilG_20359
De novo CTP biosynthetic process, and RRF superfamily: TanjilG_22354, TanjilG_11164, TanjilG_06184, TanjilG_07552, TanjilG_11591, TanjilG_17645, TanjilG_22134, TanjilG_28175
Mixed, incl. YggU-like superfamily, and Cyclophilin-type peptidyl-prolyl cis-trans isomerase, cyclophilin A-like: TanjilG_18778, TanjilG_19464, TanjilG_18598, TanjilG_32310, TanjilG_24752
Cysteine peptidase, cysteine active site, and Saposin-like: TanjilG_21155, TanjilG_01171, TanjilG_20543, TanjilG_19378, TanjilG_27334, TanjilG_09748, TanjilG_10475, TanjilG_10473, TanjilG_23458, TanjilG_22862, TanjilG_22489, TanjilG_13506
Peptidase C1A: TanjilG_21155, TanjilG_01171, TanjilG_19378, TanjilG_27334, TanjilG_10475, TanjilG_22862
Asparaginyl endopeptidase, and Saposin-like type B, region 1: TanjilG_00365, TanjilG_12001, TanjilG_22264, TanjilG_07477, TanjilG_09828, TanjilG_02702
Lysosomal oligosaccharide catabolism, and Peptidase S28: TanjilG_10308, TanjilG_10306, TanjilG_19625, TanjilG_10307, TanjilG_23183, TanjilG_30180, TanjilG_02999
Phosphatidylethanolamine-binding, conserved site, and Major intrinsic protein, conserved site: TanjilG_13131, TanjilG_27606, TanjilG_12371, TanjilG_02611, TanjilG_20111, TanjilG_01307
Histone H3-K9 dimethylation, and MATH/TRAF domain: TanjilG_06284, TanjilG_17624, TanjilG_31087, TanjilG_08927, TanjilG_02714
Mixed, incl. Protein ICln/Lot5/Saf5, and Programmed cell death involved in cell development: TanjilG_24084, TanjilG_05390, TanjilG_12306, TanjilG_12687, TanjilG_24688, TanjilG_08147
Mixed, incl. Saposin-like type B, region 1, and Napin/ 2S seed storage protein/Conglutin: TanjilG_26031, TanjilG_23748, TanjilG_27232, TanjilG_16657, TanjilG_23625, TanjilG_28633, COND3_LUPAN
Serine carboxypeptidase, and Pepsin-like domain, plant: TanjilG_31657, TanjilG_26963, TanjilG_00377, TanjilG_18094, TanjilG_03589, TanjilG_00378, TanjilG_09997, TanjilG_14665, TanjilG_27649, TanjilG_11950, TanjilG_16595, TanjilG_14667, TanjilG_31907, TanjilG_31169, TanjilG_20309, TanjilG_18172, TanjilG_11382, TanjilG_19499, TanjilG_30844, TanjilG_31951, TanjilG_31853, TanjilG_21810, TanjilG_31168, TanjilG_16831, TanjilG_17880, TanjilG_02308, TanjilG_02275, TanjilG_02240, TanjilG_04794, TanjilG_22058, TanjilG_06894, TanjilG_07434, TanjilG_05290, TanjilG_08482, TanjilG_17404, TanjilG_10485, TanjilG_10483, TanjilG_10484, TanjilG_10486, TanjilG_30185, TanjilG_23427, TanjilG_23612, TanjilG_23610, TanjilG_06482, TanjilG_27882, TanjilG_06094, TanjilG_24702, TanjilG_31667, TanjilG_01746, TanjilG_01745, TanjilG_25303, TanjilG_13390
Serine carboxypeptidase, and Pepsin-like domain, plant: TanjilG_31657, TanjilG_26963, TanjilG_00377, TanjilG_18094, TanjilG_03589, TanjilG_00378, TanjilG_09997, TanjilG_14665, TanjilG_27649, TanjilG_11950, TanjilG_16595, TanjilG_14667, TanjilG_31907, TanjilG_31169, TanjilG_20309, TanjilG_11382, TanjilG_19499, TanjilG_30844, TanjilG_31951, TanjilG_31853, TanjilG_21810, TanjilG_31168, TanjilG_16831, TanjilG_17880, TanjilG_02308, TanjilG_02275, TanjilG_04794, TanjilG_22058, TanjilG_06894, TanjilG_07434, TanjilG_05290, TanjilG_08482, TanjilG_17404, TanjilG_10483, TanjilG_10486, TanjilG_30185, TanjilG_23427, TanjilG_23612, TanjilG_23610, TanjilG_06482, TanjilG_27882, TanjilG_06094, TanjilG_31667, TanjilG_01746, TanjilG_01745, TanjilG_13390
